Phosphatidylethanolamine biosynthesis in Perkinsus chesapeaki

Class: Phospholipid metabolism. Proteins placed by automatic annotation (unreviewed entries).

Other members. Genes: PCYT2_2 (FOL47_006395, A0A7J6LS33), PCYT2_1 (FOL47_006394, A0A7J6LSB7), FOL47_005795 (A0A7J6MYD0), FOL47_005164 (A0A7J6MZC4), FOL47_002254 (A0A7J6N0T2), FOL47_006981 (A0A7J6N3J9)
